Purine metabolism - Nostoc cf. commune
KEGG pathway ncf00230
Organism: Nostoc cf. commune (Prokaryotes > Bacteria > Cyanobacteriota > Nostoc)
Genes are placed on KEGG's reference pathway by orthology. The organism may not use every step.
Only part of this genome's gene assignments is listed here.
Class: Metabolism > Nucleotide metabolism

## De novo purine biosynthesis, PRPP + glutamine => IMP (module M00048, complete in this genome)
1. 5-Phospho-alpha-D-ribose 1-diphosphate + L-Glutamine => 5-Phosphoribosylamine. 5-Phosphoribosylamine + Diphosphate + L-Glutamate <=> L-Glutamine + 5-Phospho-alpha-D-ribose 1-diphosphate + H2O (R01072, EC 2.4.2.14). Catalysed by amidophosphoribosyltransferase: purF (ANSO36C_30290).
2. 5-Phosphoribosylamine => 5'-Phosphoribosylglycinamide. ATP + 5-Phosphoribosylamine + Glycine <=> ADP + Orthophosphate + 5'-Phosphoribosylglycinamide (R04144, EC 6.3.4.13). Catalysed by phosphoribosylamine---glycine ligase: purD (ANSO36C_44280).
3. 5'-Phosphoribosylglycinamide => 5'-Phosphoribosyl-N-formylglycinamide. 10-Formyltetrahydrofolate + 5'-Phosphoribosylglycinamide <=> Tetrahydrofolate + 5'-Phosphoribosyl-N-formylglycinamide (R04325, EC 2.1.2.2). Catalysed by phosphoribosylglycinamide formyltransferase 1: purN (ANSO36C_62320). Alternatively: Formate + ATP + 5'-Phosphoribosylglycinamide <=> ADP + Orthophosphate + 5'-Phosphoribosyl-N-formylglycinamide (R06974, EC 6.3.1.21). Catalysed by phosphoribosylglycinamide formyltransferase 2: purT (ANSO36C_53550).
4. 5'-Phosphoribosyl-N-formylglycinamide => 2-(Formamido)-N1-(5'-phosphoribosyl)acetamidine. ATP + 5'-Phosphoribosyl-N-formylglycinamide + L-Glutamine + H2O <=> ADP + Orthophosphate + 2-(Formamido)-N1-(5'-phosphoribosyl)acetamidine + L-Glutamate (R04463, EC 6.3.5.3). Catalysed by phosphoribosylformylglycinamidine synthase subunit PurS: purS (ANSO36C_03620); phosphoribosylformylglycinamidine synthase subunit PurQ / glutaminase: purQ (ANSO36C_03610); phosphoribosylformylglycinamidine synthase subunit PurL: purL (ANSO36C_30280).
5. 2-(Formamido)-N1-(5'-phosphoribosyl)acetamidine => Aminoimidazole ribotide. ATP + 2-(Formamido)-N1-(5'-phosphoribosyl)acetamidine <=> ADP + Orthophosphate + Aminoimidazole ribotide (R04208, EC 6.3.3.1). Catalysed by phosphoribosylformylglycinamidine cyclo-ligase: purM (ANSO36C_07510).
6. Aminoimidazole ribotide => 5-Carboxyamino-1-(5-phospho-D-ribosyl)imidazole. ATP + Aminoimidazole ribotide + HCO3- <=> ADP + Orthophosphate + 5-Carboxyamino-1-(5-phospho-D-ribosyl)imidazole (R07404, EC 6.3.4.18). Catalysed by 5-(carboxyamino)imidazole ribonucleotide synthase: purK (ANSO36C_18670).
7. 5-Carboxyamino-1-(5-phospho-D-ribosyl)imidazole <=> 1-(5-Phospho-D-ribosyl)-5-amino-4-imidazolecarboxylate (R07405, EC 5.4.99.18). Catalysed by 5-(carboxyamino)imidazole ribonucleotide mutase: purE (ANSO36C_50080).
8. 1-(5-Phospho-D-ribosyl)-5-amino-4-imidazolecarboxylate <=> 1-(5'-Phosphoribosyl)-5-amino-4-(N-succinocarboxamide)-imidazole. ATP + 1-(5-Phospho-D-ribosyl)-5-amino-4-imidazolecarboxylate + L-Aspartate <=> ADP + Orthophosphate + 1-(5'-Phosphoribosyl)-5-amino-4-(N-succinocarboxamide)-imidazole (R04591, EC 6.3.2.6). Catalysed by phosphoribosylaminoimidazole-succinocarboxamide synthase: purC (ANSO36C_05180).
9. 1-(5'-Phosphoribosyl)-5-amino-4-(N-succinocarboxamide)-imidazole <=> 1-(5'-Phosphoribosyl)-5-amino-4-imidazolecarboxamide. 1-(5'-Phosphoribosyl)-5-amino-4-(N-succinocarboxamide)-imidazole <=> Fumarate + 1-(5'-Phosphoribosyl)-5-amino-4-imidazolecarboxamide (R04559, EC 4.3.2.2). Catalysed by adenylosuccinate lyase: purB (ANSO36C_11890).
10. 1-(5'-Phosphoribosyl)-5-amino-4-imidazolecarboxamide => 1-(5'-Phosphoribosyl)-5-formamido-4-imidazolecarboxamide. 10-Formyltetrahydrofolate + 1-(5'-Phosphoribosyl)-5-amino-4-imidazolecarboxamide <=> Tetrahydrofolate + 1-(5'-Phosphoribosyl)-5-formamido-4-imidazolecarboxamide (R04560, EC 2.1.2.3). Catalysed by phosphoribosylaminoimidazolecarboxamide formyltransferase / IMP cyclohydrolase: purH (ANSO36C_39270).
11. 1-(5'-Phosphoribosyl)-5-formamido-4-imidazolecarboxamide <=> IMP. IMP + H2O <=> 1-(5'-Phosphoribosyl)-5-formamido-4-imidazolecarboxamide (R01127, EC 3.5.4.10). Catalysed by phosphoribosylaminoimidazolecarboxamide formyltransferase / IMP cyclohydrolase: purH.

## Adenine ribonucleotide biosynthesis, IMP => ADP,ATP (module M00049, complete in this genome)
1. IMP => N6-(1,2-Dicarboxyethyl)-AMP. GTP + IMP + L-Aspartate <=> GDP + Orthophosphate + N6-(1,2-Dicarboxyethyl)-AMP (R01135, EC 6.3.4.4). Catalysed by adenylosuccinate synthase: purA (ANSO36C_50640).
2. N6-(1,2-Dicarboxyethyl)-AMP => AMP. N6-(1,2-Dicarboxyethyl)-AMP <=> Fumarate + AMP (R01083, EC 4.3.2.2). Catalysed by adenylosuccinate lyase: purB.
3. AMP <=> ADP. ATP + AMP <=> 2 ADP (R00127, EC 2.7.4.3). Catalysed by adenylate kinase: adk_1 (ANSO36C_14920), adk_2 (ANSO36C_36460).
4. ADP <=> ATP. ATP + NDP <=> ADP + Nucleoside triphosphate (R00331, EC 2.7.4.6). Catalysed by nucleoside-diphosphate kinase: ndk (ANSO36C_49740).

## Guanine ribonucleotide biosynthesis, IMP => GDP,GTP (module M00050, partly present)
1. IMP => Xanthosine 5'-phosphate. Reaction R01130.
2. Xanthosine 5'-phosphate => GMP. ATP + Xanthosine 5'-phosphate + Ammonia <=> AMP + Diphosphate + GMP (R01230, EC 6.3.5.2). Catalysed by GMP synthase (glutamine-hydrolysing): guaA (ANSO36C_42570). Alternatively: ATP + Xanthosine 5'-phosphate + L-Glutamine + H2O <=> AMP + Diphosphate + GMP + L-Glutamate (R01231, EC 6.3.5.2). Catalysed by GMP synthase (glutamine-hydrolysing): guaA.
3. GMP <=> GDP. ATP + GMP <=> ADP + GDP (R00332, EC 2.7.4.8). Catalysed by guanylate kinase: gmk (ANSO36C_23730).
4. GDP <=> GTP. ATP + GDP <=> ADP + GTP (R00330, EC 2.7.4.6). Catalysed by nucleoside-diphosphate kinase: ndk.

## Adenine ribonucleotide degradation, AMP => Urate (module M00958, partly present)
1. AMP => IMP. Reaction R00181.
2. IMP => Inosine. IMP + H2O <=> Inosine + Orthophosphate (R01126, EC 3.1.3.5). Catalysed by 5'/3'-nucleotidase: surE_1 (ANSO36C_16500), surE_2 (ANSO36C_44600).
3. From the substrate of step 1: AMP => Adenosine. AMP + H2O <=> Adenosine + Orthophosphate (R00183, EC 3.1.3.5). Catalysed by 5'/3'-nucleotidase: surE_1, surE_2.
4. Adenosine => Inosine. Adenosine + H2O <=> Inosine + Ammonia (R01560, EC 3.5.4.4). Catalysed by purine-nucleoside/S-methyl-5'-thioadenosine phosphorylase / adenosine deaminase: ANSO36C_35780.
5. Inosine <=> Hypoxanthine. Inosine + Orthophosphate <=> Hypoxanthine + alpha-D-Ribose 1-phosphate (R01863, EC 2.4.2.1). Catalysed by purine-nucleoside/S-methyl-5'-thioadenosine phosphorylase / adenosine deaminase: ANSO36C_35780.
6. Hypoxanthine => Xanthine. Reaction R01768 or R01769.
7. Xanthine => Urate. Reaction R02103 or R02107.

## Guanine ribonucleotide degradation, GMP => Urate (module M00959, partly present)
1. GMP => Guanosine. GMP + H2O <=> Guanosine + Orthophosphate (R01227, EC 3.1.3.5). Catalysed by 5'/3'-nucleotidase: surE_1, surE_2.
2. Guanosine <=> Guanine. Guanosine + Orthophosphate <=> Guanine + alpha-D-Ribose 1-phosphate (R02147, EC 2.4.2.1). Catalysed by purine-nucleoside/S-methyl-5'-thioadenosine phosphorylase / adenosine deaminase: ANSO36C_35780.
3. Guanine => Xanthine. Reaction R01676.
4. Xanthine => Urate. Reaction R02103 or R02107.

## Further reactions
- (S)-Allantoin <=> Allantoate. (S)-Allantoin + H2O <=> Allantoate (R02425, EC 3.5.2.5). Catalysed by allantoinase: allB (ANSO36C_09120).
- D-Ribose 5-phosphate => 5-Phospho-alpha-D-ribose 1-diphosphate. ATP + D-Ribose 5-phosphate <=> AMP + 5-Phospho-alpha-D-ribose 1-diphosphate (R01049, EC 2.7.6.1). Catalysed by ribose-phosphate pyrophosphokinase: prs (ANSO36C_60520).
- 1-(5'-Phosphoribosyl)-5-amino-4-imidazolecarboxamide <=> 5-Amino-4-imidazolecarboxyamide. 1-(5'-Phosphoribosyl)-5-amino-4-imidazolecarboxamide + Diphosphate <=> 5-Amino-4-imidazolecarboxyamide + 5-Phospho-alpha-D-ribose 1-diphosphate (R04378, EC 2.4.2.7). Catalysed by adenine phosphoribosyltransferase: apt (ANSO36C_42140).
- dAMP <=> dADP. ATP + dAMP <=> ADP + dADP (R01547, EC 2.7.4.3). Catalysed by adenylate kinase: adk_1, adk_2.
- dADP <=> dATP. ATP + dADP <=> ADP + dATP (R01137, EC 2.7.4.6). Catalysed by nucleoside-diphosphate kinase: ndk.
- dAMP <=> Deoxyadenosine. dAMP + H2O <=> Deoxyadenosine + Orthophosphate (R02088, EC 3.1.3.5). Catalysed by 5'/3'-nucleotidase: surE_1, surE_2.
- AMP <=> Adenine. AMP + Diphosphate <=> Adenine + 5-Phospho-alpha-D-ribose 1-diphosphate (R00190, EC 2.4.2.7). Catalysed by adenine phosphoribosyltransferase: apt.
- Adenosine <=> Adenine. Adenosine + Orthophosphate <=> Adenine + alpha-D-Ribose 1-phosphate (R01561, EC 2.4.2.1). Catalysed by purine-nucleoside/S-methyl-5'-thioadenosine phosphorylase / adenosine deaminase: ANSO36C_35780.
- Xanthosine 5'-phosphate => Xanthosine. Xanthosine 5'-phosphate + H2O <=> Xanthosine + Orthophosphate (R02719, EC 3.1.3.5). Catalysed by 5'/3'-nucleotidase: surE_1, surE_2.
- Urea => HCO3- + Ammonia. Urea + 2 H2O <=> HCO3- + 2 Ammonia (R13420, EC 3.5.1.5). Catalysed by urease subunit alpha: ureC (ANSO36C_29770); urease subunit beta: ureB (ANSO36C_29760); urease subunit gamma: ureA (ANSO36C_29750).
- ATP => 3',5'-Cyclic AMP. ATP <=> 3',5'-Cyclic AMP + Diphosphate (R00089, EC 4.6.1.1). Catalysed by adenylate cyclase: ANSO36C_05090, ANSO36C_14550.
- dGDP <=> dGTP. ATP + dGDP <=> ADP + dGTP (R01857, EC 2.7.4.6). Catalysed by nucleoside-diphosphate kinase: ndk.
- dGTP => dGMP. dGTP + H2O <=> dGMP + Diphosphate (R01855, EC 3.6.1.-). Catalysed by XTP/dITP diphosphohydrolase: ANSO36C_22370.
- dGMP <=> Deoxyguanosine. dGMP + H2O <=> Deoxyguanosine + Orthophosphate (R01968, EC 3.1.3.5). Catalysed by 5'/3'-nucleotidase: surE_1, surE_2.
- dGMP <=> dGDP. ATP + dGMP <=> ADP + dGDP (R02090, EC 2.7.4.8). Catalysed by guanylate kinase: gmk.
- N6-Succino-2-amino-2'-deoxyadenylate => dZMP. N6-Succino-2-amino-2'-deoxyadenylate <=> dZMP + Fumarate (R12851, EC 4.3.2.2). Catalysed by adenylosuccinate lyase: purB.
- dZMP => dZDP. dZMP + ATP <=> dZDP + ADP (R12852, EC 2.7.4.8). Catalysed by guanylate kinase: gmk.
- dZDP => dZTP. dZDP + ATP <=> dZTP + ADP (R12853, EC 2.7.4.6). Catalysed by nucleoside-diphosphate kinase: ndk.
- GTP => Guanosine 3'-diphosphate 5'-triphosphate. ATP + GTP <=> AMP + Guanosine 3'-diphosphate 5'-triphosphate (R00429, EC 2.7.6.5). Catalysed by GTP diphosphokinase / guanosine-3',5'-bis(diphosphate) 3'-diphosphatase: ANSO36C_09700.
- Guanosine 3'-diphosphate 5'-triphosphate <=> Guanosine 3',5'-bis(diphosphate). Guanosine 3'-diphosphate 5'-triphosphate + H2O <=> Guanosine 3',5'-bis(diphosphate) + Orthophosphate (R03409, EC 3.6.1.11, 3.6.1.40). Catalysed by exopolyphosphatase / guanosine-5'-triphosphate,3'-diphosphate pyrophosphatase: ppx (ANSO36C_49950).
- Guanosine 3',5'-bis(diphosphate) <=> GDP. Guanosine 3',5'-bis(diphosphate) + H2O <=> GDP + Diphosphate (R00336, EC 3.1.7.2). Catalysed by GTP diphosphokinase / guanosine-3',5'-bis(diphosphate) 3'-diphosphatase: ANSO36C_09700.
- GTP => 3',5'-Cyclic GMP. GTP <=> 3',5'-Cyclic GMP + Diphosphate (R00434, EC 4.6.1.1). Catalysed by adenylate cyclase: ANSO36C_05090, ANSO36C_14550.
- IDP <=> ITP. ATP + IDP <=> ADP + ITP (R00722, EC 2.7.4.6). Catalysed by nucleoside-diphosphate kinase: ndk.
- ITP => IMP. ITP + H2O <=> IMP + Diphosphate (R00720, EC 3.6.1.66). Catalysed by XTP/dITP diphosphohydrolase: ANSO36C_22370.
- ADP-ribose => D-Ribose 5-phosphate. ADP-ribose + H2O <=> AMP + D-Ribose 5-phosphate (R01054, EC 3.6.1.13, 3.6.1.-). Catalysed by ADP-ribose diphosphatase: ANSO36C_43730, ANSO36C_55420.
- alpha-D-Ribose 1-phosphate <=> D-Ribose 5-phosphate (R01057, EC 5.4.2.2). Catalysed by phosphoglucomutase: ANSO36C_05550.
- XTP => Xanthosine 5'-phosphate. XTP + H2O <=> Xanthosine 5'-phosphate + Diphosphate (R02720, EC 3.6.1.66). Catalysed by XTP/dITP diphosphohydrolase: ANSO36C_22370.
- dIDP <=> dITP. ATP + dIDP <=> ADP + dITP (R03530, EC 2.7.4.6). Catalysed by nucleoside-diphosphate kinase: ndk.
- dITP => 2'-Deoxyinosine 5'-phosphate. dITP + H2O <=> 2'-Deoxyinosine 5'-phosphate + Diphosphate (R03531, EC 3.6.1.66). Catalysed by XTP/dITP diphosphohydrolase: ANSO36C_22370.
- 3'-AMP => Adenosine. 3'-AMP + H2O <=> Adenosine + Orthophosphate (R01562, EC 3.1.3.6). Catalysed by 5'/3'-nucleotidase: surE_1, surE_2.
- Guanosine 3'-phosphate => Guanosine. Guanosine 3'-phosphate + H2O <=> Guanosine + Orthophosphate (R02148, EC 3.1.3.6). Catalysed by 5'/3'-nucleotidase: surE_1, surE_2.
- Sulfate => Adenylyl sulfate. ATP + Sulfate <=> Diphosphate + Adenylyl sulfate (R00529, EC 2.7.7.4). Catalysed by sulfate adenylyltransferase: sat (ANSO36C_43930).

## Modules complete in this genome
- De novo purine biosynthesis, PRPP + glutamine => IMP (M00048)
- Adenine ribonucleotide biosynthesis, IMP => ADP,ATP (M00049)
- PRPP biosynthesis, ribose-5P => PRPP (M00005)
